Protein lipoylation via endogenous pathway in Avrilella dinanensis

Class: Protein modification. Proteins placed by automatic annotation (unreviewed entries).

Sub-pathway: protein N(6)-(lipoyl)lysine from octanoyl-[acyl-carrier-protein]
Step 1 of 2: lipoyl(octanoyl) transferase (EC 2.3.1.181). Genes: lipB (CDL10_06745, A0A2M9R5Y7)
  octanoyl-[ACP] + L-lysyl-[protein] = N(6)-octanoyl-L-lysyl-[protein] + holo-[ACP] + H(+) [RHEA:17665]
Step 2 of 2: lipoyl synthase (EC 2.8.1.8). Genes: lipA (CDL10_02220, A0A2M9R3L3)
  [[Fe-S] cluster scaffold protein carrying a second [4Fe-4S](2+) cluster] + N(6)-octanoyl-L-lysyl-[protein] + 2 oxidized [2Fe-2S]-[ferredoxin] + 2 S-adenosyl-L-methionine + 4 H(+) = [[Fe-S] cluster scaffold protein] + N(6)-[(R)-dihydrolipoyl]-L-lysyl-[protein] + 4 Fe(3+) + 2 hydrogen sulfide + 2 5'-deoxyadenosine + 2 L-methionine + 2 reduced [2Fe-2S]-[ferredoxin] [RHEA:16585]
